L-tryptophan biosynthesis in Ectopseudomonas chengduensis

Class: Amino-acid biosynthesis. Proteins placed by automatic annotation (unreviewed entries).

Sub-pathway: L-tryptophan from chorismate
Step 1 of 5: anthranilate synthase (EC 4.1.3.27). Genes: trpE (SAMN05216576_12121, A0A1G6VXZ3)
  chorismate + L-glutamine = anthranilate + pyruvate + L-glutamate + H(+) [RHEA:21732]
Step 2 of 5: anthranilate phosphoribosyltransferase (EC 2.4.2.18). Genes: trpD (SAMN05216576_12119, A0A1G6VYD1)
  N-(5-phospho-beta-D-ribosyl)anthranilate + diphosphate = 5-phospho-alpha-D-ribose 1-diphosphate + anthranilate [RHEA:11768]
Step 3 of 5: phosphoribosylanthranilate isomerase (EC 5.3.1.24). Genes: trpF (SAMN05216576_10329, A0A1G6LJ73)
  N-(5-phospho-beta-D-ribosyl)anthranilate = 1-(2-carboxyphenylamino)-1-deoxy-D-ribulose 5-phosphate [RHEA:21540]
Step 4 of 5: indole-3-glycerol-phosphate synthase (EC 4.1.1.48). Genes: trpC (SAMN05216576_12118, A0A1G6VVS6)
  1-(2-carboxyphenylamino)-1-deoxy-D-ribulose 5-phosphate + H(+) = (1S,2R)-1-C-(indol-3-yl)glycerol 3-phosphate + CO2 + H2O [RHEA:23476]
Step 5 of 5: tryptophan synthase (EC 4.2.1.20). Genes: trpA (SAMN05216576_101252, A0A1G6IG48), trpB (SAMN05216576_101253, A0A1G6IHS3)
  (1S,2R)-1-C-(indol-3-yl)glycerol 3-phosphate + L-serine = D-glyceraldehyde 3-phosphate + L-tryptophan + H2O [RHEA:10532]
